Organism: Entomomonas asaccharolytica F2A, genome GCF_016653615.1 (Gammaproteobacteria); 10 of 10 orthologous groups of one pathway present.

- PyrB, Asparta (COG0540; Hte carbamoyltransferase, catalytic subunit): JHT90_RS08030 (WP_201090277.1, 333 aa)
- PyrC, Dihydroorotase (COG0418; EC 3.5.2.3): JHT90_RS08400 (WP_201090339.1, 351 aa)
- AllB, Dihydroorotase (COG0044; EC 3.5.2.3): JHT90_RS08025 (WP_201090276.1, 424 aa)
- PyrD, Dihydroorotate dehydrogenase (COG0167; EC 1.3.5.2): JHT90_RS12590 (WP_201091539.1, 340 aa)
- PyrE, Orotate phosphoribosyltransferase (COG0461; EC 2.4.2.10): JHT90_RS02865 (WP_201093861.1, 213 aa)
- PyrF, Orotidine-5'-phosphate decarboxylase (COG0284; EC 4.1.1.23): JHT90_RS08215 (WP_201090310.1, 230 aa)
- Adk, Adenylate kinase (COG0563; EC 2.7.4.3): JHT90_RS13685 (WP_201091987.1, 215 aa)
- PyrH, Uridylate kinase (COG0528; EC 2.7.4.22): JHT90_RS14740 (WP_201092393.1, 249 aa)
- Ndk, Nucleoside diphosphate kinase (COG0105; EC 2.7.4.6): JHT90_RS09405 (WP_201090522.1, 143 aa)
- PyrG, CTP synthase (UTP-ammonia lyase) (COG0504; EC 6.3.4.2): JHT90_RS14525 (WP_201092336.1, 543 aa)

Pathway or system: Pyrimidine biosynthesis.
